One subsystem of 2834113.3 (emmamglass/ProbioticsAndWomensHealth), a genome-scale metabolic model of Alistipes montrealensis: 13 reactions and 29 genes.
The model file names no subsystems; reactions are grouped by the subsystem or pathway that their identifiers have in BiGG, VMH, KEGG or MetaCyc, so a group may be only a fragment of its pathway.
The model names genes by KEGG entries, such as llj:LG36_0645. These are probably homologs, not this organism's own genes.

1. Beta-Fructofuranosidase, EC 3.2.1.26
   6-Phosphosucrose + H2O <-> D-Fructose + D-glucose-6-phosphate  (cytosol)
   Genes: llj:LG36_0645 or kpj:N559_3834

2. R06088, EC 3.2.1.20, 3.2.1.26, 3.2.1.48
   Sucrose + H2O <-> FRUCTOSE + ALPHA-D-GLUCOSE  (cytosol)
   Genes: llj:LG36_0645 or ash:AL1_16660 or sbx:CA265_13795 or ada:A5CPEGH6_07190 or acou:A5CBH24_10300 or vbl:L21SP4_00780 or dys:G7050_02475 or kpj:N559_3834

3. maltose glucohydrolase, EC 3.2.1.20
   Maltose + H2O <-> 2 ALPHA-D-GLUCOSE  (cytosol)
   Genes: ash:AL1_16660 or sbx:CA265_13795 or ada:A5CPEGH6_07190 or acou:A5CBH24_10300 or vbl:L21SP4_00780 or dys:G7050_02475

4. Maltose:phosphate 1-beta-D-glucosyltransferase, EC 2.4.1.8
   beta-D-Glucose 1-phosphate + ALPHA-D-GLUCOSE -> Phosphate + Maltose  (cytosol)
   Genes: ash:AL1_02560

5. Hexokinase, EC 2.7.1.1, 2.7.1.4
   ATP + FRUCTOSE <-> ADP + H+ + 6-O-phosphonato-beta-D-fructofuranose  (cytosol)
   Genes: bme:BMEI1779

6. D-Glucoside glucohydrolase, EC 3.2.1.21
   D-Glucoside + H2O <-> ROH + D-Glucose  (cytosol)
   Genes: ald:GFH31_06185 or noa:BKM31_32915 or ash:AL1_11640 or pary:A4V02_09075 or parc:CI960_21530 or ash:AL1_02170 or bvs:BARVI_10635 or ash:AL1_15910

7. Alpha,Alpha-Trehalase (Vacuolar), EC 3.2.1.28
   TRHL + H2O <-> 2 D-Glucose  (cytosol)
   Genes: acou:A5CBH24_10370

8. Cellobiose Glucohydrolase, EC 3.2.1.21
   CELB + H2O <-> 2 beta-D-Glucose  (cytosol)
   Genes: ald:GFH31_06185 or noa:BKM31_32915 or ash:AL1_11640 or pary:A4V02_09075 or parc:CI960_21530 or ash:AL1_02170 or bvs:BARVI_10635 or ash:AL1_15910

9. beta-D-Glucose 1-phosphate 1,6-phosphomutase, EC 5.4.2.6
   beta-D-Glucose 1-phosphate <-> beta-D-Glucose 6-phosphate  (cytosol)
   Genes: acou:A5CBH24_21970 or ash:AL1_04430 or ash:AL1_02550

10. Adenosine Diphosphate Glucose Pyrophosphorylase, EC 2.7.7.27
   ATP + Glucose-1-phosphate -> ADPglucose + PPi  (cytosol)
   Genes: spon:HME9304_00711

11. 1,4-alpha-D-Glucan:orthophosphate alpha-D-glucosyltransferase, EC 2.4.1.1
   Amylose + Glucose-1-phosphate <-> Phosphate + Starch  (cytosol)
   Genes: ada:A5CPEGH6_13300

12. Udp-Glucuronate Decarboxylase, EC 4.1.1.35
   H+ + UDPglucuronate -> UDP-xylose + CO2  (cytosol)
   Genes: bfs:BF9343_1479 or ash:AL1_02430 or ash:AL1_27520

13. UDP glucuronic epimerase, EC 5.1.3.6
   UDPglucuronate <-> UDPgalacturonate  (cytosol)
   Genes: absi:A9CBEGH2_21840 or deo:CAY53_10930

Genes: llj:LG36_0645, kpj:N559_3834, ash:AL1_16660, sbx:CA265_13795, ada:A5CPEGH6_07190, acou:A5CBH24_10300, vbl:L21SP4_00780, dys:G7050_02475, ald:GFH31_06185, noa:BKM31_32915, ash:AL1_11640, pary:A4V02_09075, parc:CI960_21530, ash:AL1_02170, bvs:BARVI_10635, ash:AL1_15910, acou:A5CBH24_21970, ash:AL1_04430, ash:AL1_02550, spon:HME9304_00711, acou:A5CBH24_10370, ada:A5CPEGH6_13300, bme:BMEI1779, bfs:BF9343_1479, ash:AL1_02430, ash:AL1_27520, absi:A9CBEGH2_21840, deo:CAY53_10930, ash:AL1_02560

Subsystem: Starch and sucrose metabolism